Organism: Streptomyces coelicoflavus. Proteins placed by automatic annotation (unreviewed entries).

Sub-pathway: 1-deoxy-D-xylulose 5-phosphate from D-glyceraldehyde 3-phosphate and pyruvate
Step 1 of 1: 1-deoxy-D-xylulose-5-phosphate synthase (EC 2.2.1.7). Genes: dxs (G3I46_04600, A0A6N9UHQ3), dxs (G3I46_38010, A0A6N9UWQ1)
  D-glyceraldehyde 3-phosphate + pyruvate + H(+) = 1-deoxy-D-xylulose 5-phosphate + CO2 [RHEA:12605]

Pathway: 1-deoxy-D-xylulose 5-phosphate biosynthesis (metabolic intermediate biosynthesis) in Streptomyces coelicoflavus.
